Organism: Fragaria vesca
Source: MapMan bin assignment (PLAZA 5.0)

Genes assigned to this bin (1):
- FvH4_6g51011

MapMan bin: RNA processing > RNA modification > tRNA methylation > TRM6-TRM61 tRNA adenosine-methyltransferase complex > component TRM61
Identifier: 16.5.7.1.1
Parent bin: RNA processing > RNA modification > tRNA methylation > TRM6-TRM61 tRNA adenosine-methyltransferase complex
